Pathway: Fluorobenzoate degradation - Pantoea alfalfae
KEGG pathway palf00364
Organism: Pantoea alfalfae (Prokaryotes > Bacteria > Enterobacteria > Pantoea)
Derived from the reference map by orthology, which does not show that the pathway is active here.
Class: Metabolism > Xenobiotics biodegradation and metabolism

## Reactions
* 5-Fluoromuconolactone => 2-Maleylacetate. 5-Fluoromuconolactone + H2O <=> 2-Maleylacetate + Hydrofluoric acid (R08120, EC 3.1.1.45). Catalysed by carboxymethylenebutenolidase: K6R05_17805.
* 4-Fluoromuconolactone => 2-Maleylacetate. 4-Fluoromuconolactone + H2O <=> 2-Maleylacetate + Hydrofluoric acid (R08121, EC 3.1.1.45). Catalysed by carboxymethylenebutenolidase: K6R05_17805.
